A KEGG organism pathway
Organism: Candidatus Desulfofervidus auxilii (Prokaryotes > Bacteria > Thermodesulfobacteriota > Desulfofervidus)
The steps and any description are KEGG's general ones. This genome's genes are matched to them by orthology.
Only part of this genome's gene assignments is listed here.

## Reactions
  N-Acetyl-L-glutamate 5-semialdehyde => N-Acetylornithine. N-Acetylornithine + 2-Oxoglutarate <=> N-Acetyl-L-glutamate 5-semialdehyde + L-Glutamate (R02283, EC 2.6.1.11). Catalysed by acetylornithine/N-succinyldiaminopimelate aminotransferase: HS1_000535.
  N-Acetyl-L-citrulline => L-Citrulline. N-Acetyl-L-citrulline + H2O <=> Acetate + L-Citrulline (R09107, EC 3.5.1.16). Catalysed by acetylornithine deacetylase: HS1_002347.
  N-Acetylornithine => L-Ornithine. N-Acetylornithine + H2O <=> Acetate + L-Ornithine (R00669, EC 3.5.1.16). Catalysed by acetylornithine deacetylase: HS1_002347.
  2-Oxoglutarate => L-Glutamate. L-Aspartate + 2-Oxoglutarate <=> Oxaloacetate + L-Glutamate (R00355, EC 2.6.1.1). Catalysed by aspartate aminotransferase: HS1_001378; aspartate aminotransferase: HS1_000135.

This pathway is Arginine biosynthesis - Candidatus Desulfofervidus auxilii.
KEGG pathway daw00220
Class: Metabolism > Amino acid metabolism

## Modules complete in this genome
  Ornithine biosynthesis, glutamate => ornithine (M00028)
